4-aminobutanoate degradation in Viridothelium virens

Class: Amino-acid degradation. Proteins placed by automatic annotation (unreviewed entries).

Member: succinate-semialdehyde dehydrogenase (NAD(+)) (EC 1.2.1.24); succinate-semialdehyde dehydrogenase [NAD(P)(+)] (EC 1.2.1.16); succinate-semialdehyde dehydrogenase (NADP(+)) (EC 1.2.1.79). Genes: EV356DRAFT_452463 (A0A6A6H051)
  succinate semialdehyde + NAD(+) + H2O = succinate + NADH + 2 H(+) [RHEA:13217]
  succinate semialdehyde + NADP(+) + H2O = succinate + NADPH + 2 H(+) [RHEA:13213]
